Ubiquinone biosynthesis in Paremcibacter congregatus ZYLT

Genome GCF_006385135.1 (Alphaproteobacteria); 7 of 9 orthologous groups present.

- UbiA, 4-hydroxybenzoate polyprenyltransferase (COG0382; EC 2.5.1.39): FIV45_RS01460 (WP_099472590.1, 319 aa)
  an all-trans-polyprenyl diphosphate + 4-hydroxybenzoate = a 4-hydroxy-3-(all-trans-polyprenyl)benzoate + diphosphate
- UbiD, 3-polyprenyl-4-hydroxybenzoate decarboxylase catalytic subunit (COG0043; EC 4.1.1.98): FIV45_RS01425 (WP_099472800.1, 510 aa)
  a 4-hydroxy-3-(all-trans-polyprenyl)benzoate + H(+) = a 2-(all-trans-polyprenyl)phenol + CO2
- UbiX, 3-polyprenyl-4-hydroxybenzoate decarboxylase partner subunit (COG0163; EC 2.5.1.129): FIV45_RS01825 (WP_204602177.1, 192 aa)
  dimethylallyl phosphate + FMNH2 = prenylated FMNH2 + phosphate
- UbiH, 2-polyprenyl-6-methoxyphenol hydroxylase (COG0654; EC 1.14.13.240): FIV45_RS00350 (WP_099473942.1, 412 aa), FIV45_RS00640 (WP_099473841.1, 770 aa), FIV45_RS11870 (WP_099472034.1, 552 aa), FIV45_RS16025 (WP_099473411.1, 542 aa)
  a 2-(all-trans-polyprenyl)phenol + NADPH + O2 + H(+) = a 3-(all-trans-polyprenyl)benzene-1,2-diol + NADP(+) + H2O
- AarF, Probable protein kinase of UbiI (COG0661): FIV45_RS15920 (WP_099473371.1, 453 aa), FIV45_RS18330 (WP_099474066.1, 511 aa)
- UbiG, 2-polyprenyl-6-hydroxyphenol methylase (COG2227; EC 2.1.1.222): FIV45_RS05575 (WP_099471400.1, 204 aa), FIV45_RS14925 (WP_099470812.1, 573 aa), FIV45_RS17775 (WP_099474262.1, 257 aa)
  a 3-(all-trans-polyprenyl)benzene-1,2-diol + S-adenosyl-L-methionine = a 2-methoxy-6-(all-trans-polyprenyl)phenol + S-adenosyl-L-homocysteine + H(+)
- COQ7, Demethoxyubiquinone hydroxylase (COG2941; EC 1.14.99.60): FIV45_RS15290 (WP_099473138.1, 185 aa)
  a 5-methoxy-2-methyl-3-(all-trans-polyprenyl)benzene-1,4-diol + AH2 + O2 = a 3-demethylubiquinol + A + H2O
Not found in this genome: UbiC (COG3161), COQ4 (COG5031)
